One subsystem of EMBL GEMs Amycolatopsis marina CGMCC 4 3568, a genome-scale metabolic model of Amycolatopsis marina CGMCC 4 3568: 37 reactions and 51 genes.
The model file names no subsystems; reactions are grouped by the subsystem or pathway that their identifiers have in BiGG, VMH, KEGG or MetaCyc, so a group may be only a fragment of its pathway.

1. Acetylornithine deacetylase, EC 3.5.1.16
   N2-Acetyl-L-ornithine + H2O -> Acetate + Ornithine  (cytosol)
   Genes: WP_091676136.1 or WP_091677083.1

2. Ornithine carbamoyltransferase, EC 2.1.3.3
   Carbamoyl phosphate + Ornithine <-> L-Citrulline + H+ + Phosphate  (cytosol)
   Genes: WP_091675507.1

3. Argininosuccinate synthase, EC 6.3.4.5
   L-Aspartate + ATP + L-Citrulline -> AMP + N(omega)-(L-Arginino)succinate + H+ + Diphosphate  (cytosol)
   Genes: WP_091674545.1 or WP_091675505.1

4. Argininosuccinate lyase, EC 4.3.2.1
   N(omega)-(L-Arginino)succinate <-> L-Arginine + Fumarate  (cytosol)
   Genes: WP_091674545.1 or WP_091675784.1

5. L Arginine pyruvate transaminase, EC 2.6.1.84
   L-Arginine + Pyruvate <-> L-Alanine + 2-Oxoarginine  (cytosol)
   Genes: WP_091671700.1

6. Oxoarginine decarboxylase, EC 4.1.1.75
   H+ + 2-Oxoarginine -> CO2 + 4-Guanidinobutanal  (cytosol)
   Genes: WP_091670340.1

7. 4 Guanidinobutanoate, EC 1.2.1.54
   H2O + Nicotinamide adenine dinucleotide + 4-Guanidinobutanal -> 2 H+ + Nicotinamide adenine dinucleotide - reduced + 4 Guanidinobutanoate  (cytosol)
   Genes: WP_091672130.1

8. 4-Guanidinobutanoate amidinohydrolase, EC 3.5.3.7
   H2O + 4 Guanidinobutanoate -> 4-Aminobutanoate + Urea  (cytosol)
   Genes: WP_091674745.1

9. 4-aminobutyrate transaminase, EC 2.6.1.19
   4-Aminobutanoate + 2-Oxoglutarate -> L-Glutamate + Succinic semialdehyde  (cytosol)
   Genes: WP_091669352.1 or WP_091670375.1 or WP_091671140.1 or WP_091674524.1

10. N-acetylglutamate synthase, EC 2.3.1.1
   Acetyl-CoA + L-Glutamate -> N-Acetyl-L-glutamate + Coenzyme A + H+  (cytosol)
   Genes: WP_091675512.1 or WP_091676469.1

11. Acetylglutamate kinase, EC 2.7.2.8
   N-Acetyl-L-glutamate + ATP -> N-Acetyl-L-glutamyl 5-phosphate + ADP  (cytosol)
   Genes: WP_091675510.1

12. N-acetyl-g-glutamyl-phosphate reductase, EC 1.2.1.38
   N-Acetyl-L-glutamate 5-semialdehyde + Nicotinamide adenine dinucleotide phosphate + Phosphate <-> N-Acetyl-L-glutamyl 5-phosphate + H+ + Nicotinamide adenine dinucleotide phosphate - reduced  (cytosol)
   Genes: WP_091675514.1

13. Acetylornithine transaminase, EC 2.6.1.11
   N2-Acetyl-L-ornithine + 2-Oxoglutarate <-> N-Acetyl-L-glutamate 5-semialdehyde + L-Glutamate  (cytosol)
   Genes: WP_091675509.1

14. N-acetylornithine deacetylase
   N-Acetyl-L-glutamate 5-semialdehyde + H2O -> Acetate + L-Glutamate 5-semialdehyde  (cytosol)
   Genes: WP_091676136.1 or WP_091677083.1

15. L-glutamate 5-semialdehyde dehydratase (spontaneous)
   L-Glutamate 5-semialdehyde -> 1-Pyrroline-5-carboxylate + H+ + H2O  (cytosol)
   Genes: none (spontaneous)

16. 1-pyrroline-5-carboxylate dehydrogenase, EC 1.5.1.12
   1-Pyrroline-5-carboxylate + 2 H2O + Nicotinamide adenine dinucleotide -> L-Glutamate + H+ + Nicotinamide adenine dinucleotide - reduced  (cytosol)
   Genes: WP_091667927.1 or WP_091668453.1

17. Glutamate 5-kinase, EC 2.7.2.11
   ATP + L-Glutamate -> ADP + L-Glutamate 5-phosphate  (cytosol)
   Genes: WP_091672400.1 or WP_091673491.1

18. Glutamate-5-semialdehyde dehydrogenase, EC 1.2.1.41
   L-Glutamate 5-phosphate + H+ + Nicotinamide adenine dinucleotide phosphate - reduced -> L-Glutamate 5-semialdehyde + Nicotinamide adenine dinucleotide phosphate + Phosphate  (cytosol)
   Genes: WP_091672642.1 or WP_091672692.1

19. Glutamate 5 semialdehyde dehydrogenase, EC 1.2.1.41
   L-Glutamate 5-phosphate + H+ + Nicotinamide adenine dinucleotide - reduced -> L-Glutamate 5-semialdehyde + Nicotinamide adenine dinucleotide + Phosphate  (cytosol)
   Genes: WP_091672642.1

20. Pyrroline-5-carboxylate reductase, EC 1.5.1.2
   1-Pyrroline-5-carboxylate + 2 H+ + Nicotinamide adenine dinucleotide phosphate - reduced -> Nicotinamide adenine dinucleotide phosphate + L-Proline  (cytosol)
   Genes: WP_091671275.1

21. Proline dehydrogenase, EC 1.5.99.8
   Flavin adenine dinucleotide oxidized + L-Proline -> 1-Pyrroline-5-carboxylate + Flavin adenine dinucleotide reduced + H+  (cytosol)
   Genes: WP_091667929.1 or WP_091668453.1 or WP_091677391.1

22. Pyrroline-5-carboxylate reductase(nadh), EC 1.5.99.8
   1-Pyrroline-5-carboxylate + 2 H+ + Nicotinamide adenine dinucleotide - reduced -> Nicotinamide adenine dinucleotide + L-Proline  (cytosol)
   Genes: WP_091671275.1

23. Succinate-semialdehyde dehydrogenase (NAD), EC 1.2.1.24
   H2O + Nicotinamide adenine dinucleotide + Succinic semialdehyde -> 2 H+ + Nicotinamide adenine dinucleotide - reduced + Succinate  (cytosol)
   Genes: WP_091670371.1 or WP_091671909.1 or WP_091672105.1

24. Succinate-semialdehyde dehydrogenase (NADP), EC 1.2.1.79
   H2O + Nicotinamide adenine dinucleotide phosphate + Succinic semialdehyde -> 2 H+ + Nicotinamide adenine dinucleotide phosphate - reduced + Succinate  (cytosol)
   Genes: WP_091667838.1 or WP_091668453.1 or WP_091670371.1 or WP_091672105.1 or WP_091674523.1 or WP_091674531.1 or WP_091674853.1

25. Ornithine cyclodeaminase, EC 4.3.1.12
   Ornithine -> Ammonium + L-Proline  (cytosol)
   Genes: WP_091672122.1

26. Ornithine Decarboxylase, EC 4.1.1.17
   H+ + Ornithine -> CO2 + Putrescine  (cytosol)
   Genes: WP_091674930.1

27. Putrescine Transaminase, EC 2.6.1.82
   2-Oxoglutarate + Putrescine -> 4-Aminobutanal + L-Glutamate  (cytosol)
   Genes: WP_091670375.1

28. Aminobutyraldehyde dehydrogenase, EC 1.2.1.3
   4-Aminobutanal + H2O + Nicotinamide adenine dinucleotide -> 4-Aminobutanoate + 2 H+ + Nicotinamide adenine dinucleotide - reduced  (cytosol)
   Genes: WP_091669059.1 or WP_091673936.1 or WP_091675362.1

29. Spermidine synthase, EC 2.5.1.16
   S-Adenosylmethioninamine + Putrescine -> 5-Methylthioadenosine + H+ + Spermidine  (cytosol)
   Genes: WP_091673878.1 or WP_091674846.1

30. Methylthioadenosine nucleosidase, EC 3.2.2.9
   5-Methylthioadenosine + H2O -> 5-Methylthio-D-ribose + Adenine  (cytosol)
   Genes: WP_091675056.1

31. Glutathionylspermidine synthetase, EC 6.3.1.8, 6.3.1.9
   ATP + Reduced glutathione + Spermidine -> ADP + Glutathionylspermidine + H+ + Phosphate  (cytosol)
   Genes: WP_091669457.1

32. Glutathionylspermidine amidase, EC 3.5.1.-, 3.5.1.78
   Glutathionylspermidine + H2O -> Reduced glutathione + Spermidine  (cytosol)
   Genes: WP_091669457.1

33. Ornithine transaminase, EC 2.6.1.13
   2-Oxoglutarate + Ornithine -> L-Glutamate + L-Glutamate 5-semialdehyde  (cytosol)
   Genes: WP_091674313.1

34. Adenosylmethionine decarboxylase, EC 4.1.1.50
   S-Adenosyl-L-methionine + H+ -> S-Adenosylmethioninamine + CO2  (cytosol)
   Genes: WP_091674845.1

35. Agmatinase, EC 3.5.3.11
   Agmatine + H2O -> Putrescine + Urea  (cytosol)
   Genes: WP_091670741.1 or WP_091674745.1

36. Aminopeptidase (pro-gly)
   H2O + L-Prolinylglycine -> Glycine + L-Proline  (cytosol)
   Genes: WP_091671223.1 or WP_091674064.1

37. Carbamoyl-phosphate synthase (glutamine-hydrolysing), EC 6.3.5.5
   2 ATP + L-Glutamine + H2O + Bicarbonate -> 2 ADP + Carbamoyl phosphate + L-Glutamate + 2 H+ + Phosphate  (cytosol)
   Genes: WP_091673006.1 or WP_091673008.1

Genes: WP_091669352.1, WP_091670375.1, WP_091671140.1, WP_091674524.1, WP_091669059.1, WP_091673936.1, WP_091675362.1, WP_091675510.1, WP_091675512.1, WP_091676469.1, WP_091676136.1, WP_091677083.1, WP_091675509.1, WP_091674845.1, WP_091670741.1, WP_091674745.1, WP_091675514.1, WP_091671223.1, WP_091674064.1, WP_091674545.1, WP_091675784.1, WP_091675505.1, WP_091671700.1, WP_091673006.1, WP_091673008.1, WP_091672642.1, WP_091672692.1, WP_091672130.1, WP_091672400.1, WP_091673491.1, WP_091669457.1, WP_091675056.1, WP_091670340.1, WP_091675507.1, WP_091672122.1, WP_091674930.1, WP_091674313.1, WP_091667927.1, WP_091668453.1, WP_091671275.1, WP_091667929.1, WP_091677391.1, WP_091673878.1, WP_091674846.1, WP_091670371.1, WP_091671909.1, WP_091672105.1, WP_091667838.1, WP_091674523.1, WP_091674531.1, WP_091674853.1

Subsystem: Arginine and proline metabolism